ROS detoxification in Cohnella laeviribosi DSM 21336
Subsystem of AGORA2 Cohnella laeviribosi DSM 21336, a genome-scale metabolic model of Cohnella laeviribosi DSM 21336, version 2.01. It holds 3 reactions and 6 genes.

1. Superoxide Dismutase, EC 1.15.1.1
   2 H+ + 2 superoxide -> Hydrogen peroxide + O2  (cytosol)
   Genes: F560_RS0110275 or F560_RS0121105

2. hydrogen peroxide reductase (thioredoxin), EC 1.11.1.7
   Hydrogen peroxide + Reduced thioredoxin -> 2 H2O + Oxidized thioredoxin  (cytosol)
   Genes: F560_RS0113180 or F560_RS0116565 or F560_RS0119070

3. Hydrogen-Peroxide:Hydrogen-Peroxide Oxidoreductase Ec:1.11.1.6
   2 Hydrogen peroxide -> 2 H2O + O2  (cytosol)
   Genes: F560_RS0102520

Genes: F560_RS0110275, F560_RS0121105, F560_RS0113180, F560_RS0116565, F560_RS0119070, F560_RS0102520